Regulon: Thecc1EG005261 targets
Species: Theobroma cacao
Database: PlantRegMap
Method: promoter scan with the factor's binding motif, no further support

Genes with the motif in their promoter (479):
Thecc1EG000144, Thecc1EG000203, Thecc1EG000204, Thecc1EG000334, Thecc1EG000381, Thecc1EG000382, Thecc1EG000470, Thecc1EG000685, Thecc1EG000686, Thecc1EG000905, Thecc1EG000941, Thecc1EG001250, Thecc1EG001266, Thecc1EG001402, Thecc1EG001463, Thecc1EG001535, Thecc1EG001568, Thecc1EG001633, Thecc1EG001806, Thecc1EG001899, Thecc1EG001977, Thecc1EG002007, Thecc1EG002054, Thecc1EG002055, Thecc1EG002134,
Thecc1EG002218, Thecc1EG002352, Thecc1EG002422, Thecc1EG002490, Thecc1EG002578, Thecc1EG002711, Thecc1EG003070, Thecc1EG003148, Thecc1EG003153, Thecc1EG003188, Thecc1EG003333, Thecc1EG003863, Thecc1EG003964, Thecc1EG003968, Thecc1EG003975, Thecc1EG004163, Thecc1EG004208, Thecc1EG004363, Thecc1EG004519, Thecc1EG004547, Thecc1EG004574, Thecc1EG004585, Thecc1EG004627, Thecc1EG004695, Thecc1EG004748,
Thecc1EG004804, Thecc1EG004835, Thecc1EG004869, Thecc1EG004891, Thecc1EG004898, Thecc1EG005045, Thecc1EG005122, Thecc1EG005125, Thecc1EG005404, Thecc1EG005786, Thecc1EG005805, Thecc1EG005934, Thecc1EG005939, Thecc1EG005973, Thecc1EG005991, Thecc1EG006020, Thecc1EG006228, Thecc1EG006468, Thecc1EG006573, Thecc1EG006673, Thecc1EG006678, Thecc1EG006679, Thecc1EG006737, Thecc1EG006786, Thecc1EG006796,
Thecc1EG006901, Thecc1EG006911, Thecc1EG006925, Thecc1EG006958, Thecc1EG006994, Thecc1EG007000, Thecc1EG007045, Thecc1EG007057, Thecc1EG007107, Thecc1EG007108, Thecc1EG007146, Thecc1EG007152, Thecc1EG007500, Thecc1EG007560, Thecc1EG007579, Thecc1EG007580, Thecc1EG007648, Thecc1EG007829, Thecc1EG007980, Thecc1EG008181, Thecc1EG008274, Thecc1EG008275, Thecc1EG008746, Thecc1EG009332, Thecc1EG009695,
Thecc1EG010237, Thecc1EG010361, Thecc1EG010532, Thecc1EG010541, Thecc1EG010723, Thecc1EG010738, Thecc1EG010806, Thecc1EG010807, Thecc1EG011023, Thecc1EG011039, Thecc1EG011044, Thecc1EG011190, Thecc1EG011245, Thecc1EG011312, Thecc1EG011357, Thecc1EG011511, Thecc1EG011532, Thecc1EG011535, Thecc1EG011538, Thecc1EG011591, Thecc1EG011633, Thecc1EG011679, Thecc1EG011693, Thecc1EG011781, Thecc1EG011799,
Thecc1EG011837, Thecc1EG011849, Thecc1EG011851, Thecc1EG011867, Thecc1EG011985, Thecc1EG012054, Thecc1EG012055, Thecc1EG012158, Thecc1EG012291, Thecc1EG012358, Thecc1EG012360, Thecc1EG012401, Thecc1EG012510, Thecc1EG012555, Thecc1EG012813, Thecc1EG013070, Thecc1EG013117, Thecc1EG013434, Thecc1EG013584, Thecc1EG013708, Thecc1EG013804, Thecc1EG013899, Thecc1EG014060, Thecc1EG014204, Thecc1EG014225,
Thecc1EG014368, Thecc1EG014411, Thecc1EG014488, Thecc1EG014497, Thecc1EG014711, Thecc1EG014732, Thecc1EG014797, Thecc1EG014897, Thecc1EG014909, Thecc1EG014942, Thecc1EG015028, Thecc1EG015033, Thecc1EG015080, Thecc1EG015140, Thecc1EG015233, Thecc1EG015440, Thecc1EG015603, Thecc1EG015619, Thecc1EG015620, Thecc1EG015671, Thecc1EG015719, Thecc1EG015909, Thecc1EG015968, Thecc1EG015971, Thecc1EG016015,
Thecc1EG016016, Thecc1EG016064, Thecc1EG016173, Thecc1EG016197, Thecc1EG016317, Thecc1EG016350, Thecc1EG016352, Thecc1EG016367, Thecc1EG016444, Thecc1EG016454, Thecc1EG016464, Thecc1EG016509, Thecc1EG016520, Thecc1EG016522, Thecc1EG016640, Thecc1EG016702, Thecc1EG016798, Thecc1EG016802, Thecc1EG016855, Thecc1EG016859, Thecc1EG016866, Thecc1EG017007, Thecc1EG017063, Thecc1EG017138, Thecc1EG017139,
Thecc1EG017188, Thecc1EG017189, Thecc1EG017190, Thecc1EG017195, Thecc1EG017280, Thecc1EG017542, Thecc1EG017901, Thecc1EG018162, Thecc1EG018324, Thecc1EG018518, Thecc1EG018610, Thecc1EG018667, Thecc1EG018684, Thecc1EG018772, Thecc1EG018912, Thecc1EG018936, Thecc1EG018937, Thecc1EG018951, Thecc1EG019091, Thecc1EG019314, Thecc1EG019367, Thecc1EG019380, Thecc1EG019464, Thecc1EG019471, Thecc1EG019716,
Thecc1EG019939, Thecc1EG019941, Thecc1EG020004, Thecc1EG020012, Thecc1EG020091, Thecc1EG020345, Thecc1EG020450, Thecc1EG020457, Thecc1EG020480, Thecc1EG020494, Thecc1EG020500, Thecc1EG020553, Thecc1EG020589, Thecc1EG020681, Thecc1EG020721, Thecc1EG020969, Thecc1EG020993, Thecc1EG021001, Thecc1EG021206, Thecc1EG021246, Thecc1EG021430, Thecc1EG021439, Thecc1EG021442, Thecc1EG021543, Thecc1EG021595,
Thecc1EG021730, Thecc1EG021941, Thecc1EG022008, Thecc1EG022012, Thecc1EG022043, Thecc1EG022093, Thecc1EG022285, Thecc1EG022315, Thecc1EG022481, Thecc1EG022509, Thecc1EG022983, Thecc1EG023033, Thecc1EG023049, Thecc1EG023237, Thecc1EG023436, Thecc1EG023447, Thecc1EG023529, Thecc1EG023746, Thecc1EG023777, Thecc1EG023795, Thecc1EG023842, Thecc1EG023861, Thecc1EG023986, Thecc1EG024142, Thecc1EG024199,
Thecc1EG024366, Thecc1EG024552, Thecc1EG024862, Thecc1EG024981, Thecc1EG024999, Thecc1EG025023, Thecc1EG025352, Thecc1EG025440, Thecc1EG025554, Thecc1EG025583, Thecc1EG025712, Thecc1EG025719, Thecc1EG025733, Thecc1EG025777, Thecc1EG025809, Thecc1EG025955, Thecc1EG025958, Thecc1EG025965, Thecc1EG025986, Thecc1EG025987, Thecc1EG026026, Thecc1EG026163, Thecc1EG026286, Thecc1EG026658, Thecc1EG026724,
Thecc1EG026756, Thecc1EG027060, Thecc1EG027103, Thecc1EG027154, Thecc1EG027249, Thecc1EG027333, Thecc1EG027345, Thecc1EG027385, Thecc1EG027412, Thecc1EG027787, Thecc1EG027983, Thecc1EG028440, Thecc1EG028681, Thecc1EG029039, Thecc1EG029042, Thecc1EG029137, Thecc1EG029157, Thecc1EG029181, Thecc1EG029321, Thecc1EG029437, Thecc1EG029672, Thecc1EG029779, Thecc1EG030041, Thecc1EG030104, Thecc1EG030157,
Thecc1EG030261, Thecc1EG030378, Thecc1EG030406, Thecc1EG030453, Thecc1EG030454, Thecc1EG030723, Thecc1EG030952, Thecc1EG031141, Thecc1EG031176, Thecc1EG031229, Thecc1EG031256, Thecc1EG031385, Thecc1EG031608, Thecc1EG031801, Thecc1EG031814, Thecc1EG031876, Thecc1EG031888, Thecc1EG032120, Thecc1EG032121, Thecc1EG032174, Thecc1EG032298, Thecc1EG032364, Thecc1EG032561, Thecc1EG032894, Thecc1EG033298,
Thecc1EG033529, Thecc1EG033605, Thecc1EG033777, Thecc1EG033842, Thecc1EG033950, Thecc1EG033971, Thecc1EG034001, Thecc1EG034002, Thecc1EG034011, Thecc1EG034019, Thecc1EG034060, Thecc1EG034337, Thecc1EG034523, Thecc1EG034532, Thecc1EG034552, Thecc1EG034667, Thecc1EG034782, Thecc1EG034830, Thecc1EG034896, Thecc1EG034917, Thecc1EG035012, Thecc1EG035391, Thecc1EG035403, Thecc1EG035481, Thecc1EG035524,
Thecc1EG035650, Thecc1EG035982, Thecc1EG036314, Thecc1EG036418, Thecc1EG036639, Thecc1EG036642, Thecc1EG036723, Thecc1EG036749, Thecc1EG036848, Thecc1EG036954, Thecc1EG037100, Thecc1EG037102, Thecc1EG037177, Thecc1EG037213, Thecc1EG037214, Thecc1EG037245, Thecc1EG037272, Thecc1EG037314, Thecc1EG037389, Thecc1EG037464, Thecc1EG037473, Thecc1EG037539, Thecc1EG037540, Thecc1EG037589, Thecc1EG037853,
Thecc1EG037981, Thecc1EG038072, Thecc1EG038078, Thecc1EG038160, Thecc1EG038168, Thecc1EG038245, Thecc1EG038248, Thecc1EG038454, Thecc1EG038624, Thecc1EG039118, Thecc1EG039133, Thecc1EG039207, Thecc1EG039287, Thecc1EG039709, Thecc1EG039897, Thecc1EG040287, Thecc1EG040309, Thecc1EG040580, Thecc1EG040624, Thecc1EG040701, Thecc1EG040928, Thecc1EG041062, Thecc1EG041093, Thecc1EG041120, Thecc1EG041150,
Thecc1EG041174, Thecc1EG041227, Thecc1EG041274, Thecc1EG041494, Thecc1EG041539, Thecc1EG041609, Thecc1EG041631, Thecc1EG041690, Thecc1EG041728, Thecc1EG041942, Thecc1EG041958, Thecc1EG042047, Thecc1EG042092, Thecc1EG042116, Thecc1EG042277, Thecc1EG042309, Thecc1EG042417, Thecc1EG042498, Thecc1EG042536, Thecc1EG042629, Thecc1EG042722, Thecc1EG042728, Thecc1EG042755, Thecc1EG042779, Thecc1EG042843,
Thecc1EG043375, Thecc1EG043631, Thecc1EG044254, Thecc1EG044423, Thecc1EG044450, Thecc1EG044513, Thecc1EG044582, Thecc1EG044590, Thecc1EG044693, Thecc1EG045091, Thecc1EG045202, Thecc1EG045203, Thecc1EG045214, Thecc1EG045263, Thecc1EG045342, Thecc1EG045347, Thecc1EG045420, Thecc1EG045453, Thecc1EG045488, Thecc1EG045567, Thecc1EG045570, Thecc1EG045593, Thecc1EG045840, Thecc1EG046311, Thecc1EG046320,
Thecc1EG046391, Thecc1EG046392, Thecc1EG046794, Thecc1EG047011
